Organism: Carpinus fangiana
Source: MapMan bin assignment (PLAZA 5.0)

Genes assigned to this bin (1):
- Cfa003056

MapMan bin: RNA processing > messenger ribonucleoparticle (mRNP) export > TREX/THO mRNP trafficking complex > THO subcomplex > component THOC6
Identifier: 16.10.1.1.5
Parent bin: RNA processing > messenger ribonucleoparticle (mRNP) export > TREX/THO mRNP trafficking complex > THO subcomplex
